Pathway: Folate transport and metabolism - Microbacterium terricola
KEGG pathway mtec04981
Organism: Microbacterium terricola (Prokaryotes > Bacteria > Actinomycetota > Microbacterium)
The steps and any description are KEGG's general ones. This genome's genes are matched to them by orthology.
Only part of this genome's gene assignments is listed here.
Class: Organismal Systems > Digestive system

[Genes]
- mmuM (OAU46_00685): homocysteine S-methyltransferase [K00547; EC 2.1.1.10]
- metH (OAU46_02800): methionine synthase [K00548; EC 2.1.1.13]
- OAU46_11565: serine hydroxymethyltransferase [K00600; EC 2.1.2.1]
